Carbohydrate-active enzymes of one genome, by CAZy family (locus or protein name [GenBank protein]).
Glycoside Hydrolases (GH) in 54 proteins; GlycosylTransferases (GT) in 51 proteins; Carbohydrate Esterases (CE) in 3 proteins; Auxiliary Activitys (AA) in 3 proteins; Carbohydrate-Binding Modules (CBM) in 13 proteins

GH1
  ACNT1W_13875 [XPP45453.1]
  ACNT1W_04695 [XPP48316.1]
  ACNT1W_14740 [XPP45621.1]
  ACNT1W_06090 [XPP48579.1]
  ACNT1W_22825 [XPP47140.1]
GH2
  ACNT1W_12230 (EbgA) [XPP49728.1]
  ACNT1W_18165 [XPP46275.1]
GH3
  ACNT1W_08935 (BglX) [XPP49099.1]
  ACNT1W_11955 (NagZ) [XPP49676.1]
GH4
  ACNT1W_14860 [XPP45641.1]
  ACNT1W_17805 [XPP46209.1]
  ACNT1W_12390 [XPP49760.1]
  ACNT1W_00450 [XPP47536.1]
  ACNT1W_11370 [XPP49563.1]
GH8
  ACNT1W_02920 (BcsZ) [XPP47994.1]
GH13
  ACNT1W_04445 (TreC) [XPP48268.1]
  ACNT1W_14850 [XPP45639.1]
  ACNT1W_02295 [XPP47884.1]
  ACNT1W_09015 (AmyA) [XPP49115.1]
GH18
  ACNT1W_02855 [XPP47982.1]
  ACNT1W_15895 [XPP45835.1]
GH18+CBM12
  ACNT1W_08160 [XPP48953.1]
GH18+CBM5
  ACNT1W_19820 [XPP46580.1]
GH20
  ACNT1W_08205 [XPP48962.1]
  ACNT1W_04465 [XPP48272.1]
GH23
  ACNT1W_24145 [XPP47387.1]
  ACNT1W_22885 [XPP47151.1]
  ACNT1W_05275 (SltY) [XPP48422.1]
  ACNT1W_20705 (MltF) [XPP46745.1]
  ACNT1W_12920 [XPP45272.1]
  ACNT1W_22625 (MltC) [XPP47103.1]
GH23+CBM50+CBM50
  ACNT1W_06505 (MltD) [XPP49806.1]
GH24
  ACNT1W_11760 [XPP49638.1]
  ACNT1W_23340 [XPP47235.1]
  ACNT1W_06285 [XPP48613.1]
GH31
  ACNT1W_20405 [XPP46688.1]
GH32
  ACNT1W_22760 [XPP47128.1]
  ACNT1W_12650 [XPP45224.1]
GH43
  ACNT1W_22485 [XPP47075.1]
GH63
  ACNT1W_12215 (YgjK) [XPP49725.1]
GH73
  ACNT1W_17110 (FlgJ) [XPP46074.1]
GH77
  ACNT1W_00670 (MalQ) [XPP47578.1]
GH102
  ACNT1W_21510 (MltA) [XPP46895.1]
GH103
  ACNT1W_19395 (MltB) [XPP46508.1]
  ACNT1W_16040 [XPP45864.1]
GH123
  ACNT1W_15105 [XPP45689.1]
GH144
  ACNT1W_03735 [XPP48134.1]
GH186
  ACNT1W_11445 (MdoG) [XPP49577.1]
GHnc
  ACNT1W_17535 [XPP46157.1]
GT1
  ACNT1W_05430 [XPP49799.1]
GT2
  ACNT1W_16730 [XPP45998.1]
  ACNT1W_16715 [XPP45995.1]
  ACNT1W_16740 [XPP46000.1]
  ACNT1W_01605 [XPP47754.1]
  ACNT1W_11450 (MdoH) [XPP49578.1]
  ACNT1W_16720 [XPP45996.1]
  ACNT1W_16305 [XPP45915.1]
  ACNT1W_10165 [XPP49335.1]
  ACNT1W_13030 (ArnC) [XPP45292.1]
  ACNT1W_06440 [XPP48636.1]
  ACNT1W_01645 [XPP47762.1]
  ACNT1W_10160 [XPP49334.1]
  ACNT1W_02910 (BcsA) [XPP49785.1]
GT4
  ACNT1W_01595 [XPP47752.1]
  ACNT1W_16735 [XPP45999.1]
  ACNT1W_01625 [XPP47758.1]
  ACNT1W_10035 [XPP49313.1]
  ACNT1W_10030 [XPP49312.1]
  ACNT1W_01630 [XPP47759.1]
  ACNT1W_10015 [XPP49309.1]
GT5
  ACNT1W_00720 (GlgA) [XPP47588.1]
GT9
  ACNT1W_01620 (RfaQ) [XPP47757.1]
  ACNT1W_01635 [XPP47760.1]
  ACNT1W_01585 (RfaF) [XPP47750.1]
  ACNT1W_18035 [XPP46250.1]
  ACNT1W_01590 (RfaC) [XPP47751.1]
  ACNT1W_01610 [XPP47755.1]
GT19
  ACNT1W_21345 (LpxB) [XPP46863.1]
GT20
  ACNT1W_04765 (fragment) [XPP48330.1]
GT26
  ACNT1W_03030 (WecG) [XPP48015.1]
GT28
  ACNT1W_05715 (MurG) [XPP48507.1]
GT30
  ACNT1W_01640 (WaaA) [XPP47761.1]
GT35
  ACNT1W_00715 (GlgP) [XPP47587.1]
  ACNT1W_00675 (MalP) [XPP47579.1]
GT51
  ACNT1W_22315 (MrcB) [XPP47044.1]
  ACNT1W_20485 (PbpC) [XPP46704.1]
  ACNT1W_00550 (MrcA) [XPP47554.1]
  ACNT1W_23660 (MtgA) [XPP47295.1]
GT56
  ACNT1W_03020 [XPP48013.1]
GT73
  ACNT1W_18045 [XPP46252.1]
GT81
  ACNT1W_13945 [XPP45467.1]
GT83
  ACNT1W_13045 (ArnT) [XPP45295.1]
GT84+GH189+GH94
  ACNT1W_18840 [XPP46402.1]
GT119
  ACNT1W_08015 (MrdB) [XPP48930.1]
  ACNT1W_05710 (FtsW) [XPP48506.1]
GT120
  ACNT1W_03025 (WzyE) [XPP48014.1]
GT121
  ACNT1W_18040 [XPP46251.1]
  ACNT1W_01600 [XPP47753.1]
GT124
  ACNT1W_16710 [XPP45994.1]
GTnc
  ACNT1W_10110 [XPP49326.1]
CE4
  ACNT1W_06550 (PuuE) [XPP48656.1]
CE9
  ACNT1W_08175 (NagA) [XPP48956.1]
CE11
  ACNT1W_05745 (LpxC) [XPP48513.1]
AA10
  ACNT1W_22915 (GbpA) [XPP47157.1]
  ACNT1W_17815 [XPP46211.1]
  ACNT1W_19830 [XPP46582.1]
CBM5
  ACNT1W_01840 [XPP47799.1]
CBM34+GH13
  ACNT1W_07230 (MalZ) [XPP48784.1]
CBM48+GH13
  ACNT1W_00735 (GlgB) [XPP47591.1]
  ACNT1W_00730 (GlgX) [XPP47590.1]
CBM50
  ACNT1W_16130 (MepM) [XPP45881.1]
  ACNT1W_16465 (LysM) [XPP45946.1]
  ACNT1W_03760 (ActS) [XPP48139.1]
  ACNT1W_06065 (NlpD) [XPP48575.1]
CBM50+CBM50
  ACNT1W_03920 (AmiB) [XPP48167.1]
CBMnc
  ACNT1W_22905 [XPP47155.1]

Name of this entry: Serratia sp. NFX21.